Organism: Sulfobacillus acidophilus DSM 10332. Proteins placed by automatic annotation (unreviewed entries).

Sub-pathway: L-glutamate 5-semialdehyde from L-glutamate
Step 1 of 2: glutamate 5-kinase (EC 2.7.2.11). Genes: proB (Sulac_0857, G8TS34)
  L-glutamate + ATP = L-glutamyl 5-phosphate + ADP [RHEA:14877]
Step 2 of 2: glutamate-5-semialdehyde dehydrogenase (EC 1.2.1.41). Genes: proA (Sulac_0858, G8TS35)
  L-glutamate 5-semialdehyde + phosphate + NADP(+) = L-glutamyl 5-phosphate + NADPH + H(+) [RHEA:19541]

Sub-pathway: L-proline from L-glutamate 5-semialdehyde
Step 1 of 1: pyrroline-5-carboxylate reductase (EC 1.5.1.2). Genes: proC (Sulac_1083, G8TTZ2)
  L-proline + NADP(+) = (S)-1-pyrroline-5-carboxylate + NADPH + 2 H(+) [RHEA:14109]
  L-proline + NAD(+) = (S)-1-pyrroline-5-carboxylate + NADH + 2 H(+) [RHEA:14105]

Pathway: L-proline biosynthesis (amino-acid biosynthesis) in Sulfobacillus acidophilus DSM 10332.
